1,6-anhydro-N-acetylmuramate degradation in Bythopirellula polymerisocia

Class: Amino-sugar metabolism. Proteins placed by automatic annotation (unreviewed entries).

Member: anhydro-N-acetylmuramic acid kinase (EC 2.7.1.170). Genes: anmK_1 (Pla144_38260, A0A5C6CK25)
  1,6-anhydro-N-acetyl-beta-muramate + ATP + H2O = N-acetyl-D-muramate 6-phosphate + ADP + H(+) [RHEA:24952]
